Pathway: Purine metabolism - Paraburkholderia tropica
KEGG pathway ptro00230
Organism: Paraburkholderia tropica (Prokaryotes > Bacteria > Betaproteobacteria > Paraburkholderia)
Genes are placed on KEGG's reference pathway by orthology. The organism may not use every step.
Class: Metabolism > Nucleotide metabolism

De novo purine biosynthesis, PRPP + glutamine => IMP (module M00048, complete in this genome):
1) 5-Phospho-alpha-D-ribose 1-diphosphate + L-Glutamine => 5-Phosphoribosylamine. 5-Phosphoribosylamine + Diphosphate + L-Glutamate <=> L-Glutamine + 5-Phospho-alpha-D-ribose 1-diphosphate + H2O (R01072, EC 2.4.2.14). Catalysed by amidophosphoribosyltransferase: purF (G5S35_22110).
2) 5-Phosphoribosylamine => 5'-Phosphoribosylglycinamide. ATP + 5-Phosphoribosylamine + Glycine <=> ADP + Orthophosphate + 5'-Phosphoribosylglycinamide (R04144, EC 6.3.4.13). Catalysed by phosphoribosylamine---glycine ligase: purD (G5S35_04570).
3) 5'-Phosphoribosylglycinamide => 5'-Phosphoribosyl-N-formylglycinamide. 10-Formyltetrahydrofolate + 5'-Phosphoribosylglycinamide <=> Tetrahydrofolate + 5'-Phosphoribosyl-N-formylglycinamide (R04325, EC 2.1.2.2). Catalysed by phosphoribosylglycinamide formyltransferase 1: G5S35_11200. Alternatively: Formate + ATP + 5'-Phosphoribosylglycinamide <=> ADP + Orthophosphate + 5'-Phosphoribosyl-N-formylglycinamide (R06974, EC 6.3.1.21). Catalysed by phosphoribosylglycinamide formyltransferase 2: purT (G5S35_04355).
4) 5'-Phosphoribosyl-N-formylglycinamide => 2-(Formamido)-N1-(5'-phosphoribosyl)acetamidine. ATP + 5'-Phosphoribosyl-N-formylglycinamide + L-Glutamine + H2O <=> ADP + Orthophosphate + 2-(Formamido)-N1-(5'-phosphoribosyl)acetamidine + L-Glutamate (R04463, EC 6.3.5.3). Catalysed by phosphoribosylformylglycinamidine synthase: purL (G5S35_07360).
5) 2-(Formamido)-N1-(5'-phosphoribosyl)acetamidine => Aminoimidazole ribotide. ATP + 2-(Formamido)-N1-(5'-phosphoribosyl)acetamidine <=> ADP + Orthophosphate + Aminoimidazole ribotide (R04208, EC 6.3.3.1). Catalysed by phosphoribosylformylglycinamidine cyclo-ligase: purM (G5S35_02505).
6) Aminoimidazole ribotide => 5-Carboxyamino-1-(5-phospho-D-ribosyl)imidazole. ATP + Aminoimidazole ribotide + HCO3- <=> ADP + Orthophosphate + 5-Carboxyamino-1-(5-phospho-D-ribosyl)imidazole (R07404, EC 6.3.4.18). Catalysed by 5-(carboxyamino)imidazole ribonucleotide synthase: G5S35_11840.
7) 5-Carboxyamino-1-(5-phospho-D-ribosyl)imidazole <=> 1-(5-Phospho-D-ribosyl)-5-amino-4-imidazolecarboxylate (R07405, EC 5.4.99.18). Catalysed by 5-(carboxyamino)imidazole ribonucleotide mutase: purE (G5S35_11845).
8) 1-(5-Phospho-D-ribosyl)-5-amino-4-imidazolecarboxylate <=> 1-(5'-Phosphoribosyl)-5-amino-4-(N-succinocarboxamide)-imidazole. ATP + 1-(5-Phospho-D-ribosyl)-5-amino-4-imidazolecarboxylate + L-Aspartate <=> ADP + Orthophosphate + 1-(5'-Phosphoribosyl)-5-amino-4-(N-succinocarboxamide)-imidazole (R04591, EC 6.3.2.6). Catalysed by phosphoribosylaminoimidazole-succinocarboxamide synthase: G5S35_11850.
9) 1-(5'-Phosphoribosyl)-5-amino-4-(N-succinocarboxamide)-imidazole <=> 1-(5'-Phosphoribosyl)-5-amino-4-imidazolecarboxamide. 1-(5'-Phosphoribosyl)-5-amino-4-(N-succinocarboxamide)-imidazole <=> Fumarate + 1-(5'-Phosphoribosyl)-5-amino-4-imidazolecarboxamide (R04559, EC 4.3.2.2). Catalysed by adenylosuccinate lyase: purB (G5S35_01940).
10) 1-(5'-Phosphoribosyl)-5-amino-4-imidazolecarboxamide => 1-(5'-Phosphoribosyl)-5-formamido-4-imidazolecarboxamide. 10-Formyltetrahydrofolate + 1-(5'-Phosphoribosyl)-5-amino-4-imidazolecarboxamide <=> Tetrahydrofolate + 1-(5'-Phosphoribosyl)-5-formamido-4-imidazolecarboxamide (R04560, EC 2.1.2.3). Catalysed by phosphoribosylaminoimidazolecarboxamide formyltransferase / IMP cyclohydrolase: purH (G5S35_02065).
11) 1-(5'-Phosphoribosyl)-5-formamido-4-imidazolecarboxamide <=> IMP. IMP + H2O <=> 1-(5'-Phosphoribosyl)-5-formamido-4-imidazolecarboxamide (R01127, EC 3.5.4.10). Catalysed by phosphoribosylaminoimidazolecarboxamide formyltransferase / IMP cyclohydrolase: purH.

Adenine ribonucleotide degradation, AMP => Urate (module M00958, complete in this genome):
1) AMP => IMP. Reaction R00181. No gene is listed for this step.
2) IMP => Inosine. IMP + H2O <=> Inosine + Orthophosphate (R01126, EC 3.1.3.5). Catalysed by 5'-nucleotidase: G5S35_12345; 5'/3'-nucleotidase: surE (G5S35_07680), surE (G5S35_15720).
3) From the substrate of step 1: AMP => Adenosine. AMP + H2O <=> Adenosine + Orthophosphate (R00183, EC 3.1.3.5). Catalysed by 5'-nucleotidase: G5S35_12345; 5'/3'-nucleotidase: surE.
4) Adenosine => Inosine. Adenosine + H2O <=> Inosine + Ammonia (R01560, EC 3.5.4.4). Catalysed by purine-nucleoside/S-methyl-5'-thioadenosine phosphorylase / adenosine deaminase: pgeF (G5S35_07630).
5) Inosine <=> Hypoxanthine. Inosine + Orthophosphate <=> Hypoxanthine + alpha-D-Ribose 1-phosphate (R01863, EC 2.4.2.1). Catalysed by purine-nucleoside/S-methyl-5'-thioadenosine phosphorylase / adenosine deaminase: pgeF; purine/pyrimidine-nucleoside phosphorylase: G5S35_19635.
6) Hypoxanthine => Xanthine. Hypoxanthine + NAD+ + H2O <=> Xanthine + NADH + H+ (R01768, EC 1.17.1.4). Catalysed by xanthine dehydrogenase YagR molybdenum-binding subunit: G5S35_19370; xanthine dehydrogenase YagS FAD-binding subunit: G5S35_19365; xanthine dehydrogenase small subunit: xdhA (G5S35_02730); xanthine dehydrogenase large subunit: xdhB (G5S35_02735); xanthine dehydrogenase YagT iron-sulfur-binding subunit: G5S35_19360.
7) Xanthine => Urate. Xanthine + NAD+ + H2O <=> Urate + NADH + H+ (R02103, EC 1.17.1.4). Catalysed by xanthine dehydrogenase YagR molybdenum-binding subunit: G5S35_19370; xanthine dehydrogenase YagS FAD-binding subunit: G5S35_19365; xanthine dehydrogenase small subunit: xdhA; xanthine dehydrogenase large subunit: xdhB; xanthine dehydrogenase YagT iron-sulfur-binding subunit: G5S35_19360.

Guanine ribonucleotide biosynthesis, IMP => GDP,GTP (module M00050, complete in this genome):
1) IMP => Xanthosine 5'-phosphate. IMP + NAD+ + H2O <=> Xanthosine 5'-phosphate + NADH + H+ (R01130, EC 1.1.1.205). Catalysed by IMP dehydrogenase: guaB (G5S35_06610).
2) Xanthosine 5'-phosphate => GMP. ATP + Xanthosine 5'-phosphate + Ammonia <=> AMP + Diphosphate + GMP (R01230, EC 6.3.5.2). Catalysed by GMP synthase (glutamine-hydrolysing): guaA (G5S35_06620), G5S35_14580. Alternatively: ATP + Xanthosine 5'-phosphate + L-Glutamine + H2O <=> AMP + Diphosphate + GMP + L-Glutamate (R01231, EC 6.3.5.2). Catalysed by GMP synthase (glutamine-hydrolysing): guaA, G5S35_14580.
3) GMP <=> GDP. ATP + GMP <=> ADP + GDP (R00332, EC 2.7.4.8). Catalysed by guanylate kinase: gmk (G5S35_10720).
4) GDP <=> GTP. ATP + GDP <=> ADP + GTP (R00330, EC 2.7.4.6). Catalysed by nucleoside-diphosphate kinase: ndk (G5S35_06030).

Adenine ribonucleotide biosynthesis, IMP => ADP,ATP (module M00049, complete in this genome):
1) IMP => N6-(1,2-Dicarboxyethyl)-AMP. GTP + IMP + L-Aspartate <=> GDP + Orthophosphate + N6-(1,2-Dicarboxyethyl)-AMP (R01135, EC 6.3.4.4). Catalysed by adenylosuccinate synthase: G5S35_06100.
2) N6-(1,2-Dicarboxyethyl)-AMP => AMP. N6-(1,2-Dicarboxyethyl)-AMP <=> Fumarate + AMP (R01083, EC 4.3.2.2). Catalysed by adenylosuccinate lyase: purB.
3) AMP <=> ADP. ATP + AMP <=> 2 ADP (R00127, EC 2.7.4.3). Catalysed by adenylate kinase: adk (G5S35_11430).
4) ADP <=> ATP. ATP + NDP <=> ADP + Nucleoside triphosphate (R00331, EC 2.7.4.6). Catalysed by nucleoside-diphosphate kinase: ndk.

Deoxyribonucleotide biosynthesis, ADP/GDP/CDP/UDP => dATP/dGTP/dCTP/dUTP (module M00053, complete in this genome):
1) ADP => dADP. dADP + Thioredoxin disulfide + H2O <=> Thioredoxin + ADP (R02017, EC 1.17.4.1). Catalysed by ribonucleoside-diphosphate reductase alpha chain: G5S35_12440, G5S35_18705; ribonucleoside-diphosphate reductase beta chain: G5S35_12435.
2) dADP <=> dATP. ATP + dADP <=> ADP + dATP (R01137, EC 2.7.4.6). Catalysed by nucleoside-diphosphate kinase: ndk.
3) New starting compound: GDP => dGDP. dGDP + Thioredoxin disulfide + H2O <=> GDP + Thioredoxin (R02019, EC 1.17.4.1). Catalysed by ribonucleoside-diphosphate reductase alpha chain: G5S35_12440, G5S35_18705; ribonucleoside-diphosphate reductase beta chain: G5S35_12435.
4) dGDP <=> dGTP. ATP + dGDP <=> ADP + dGTP (R01857, EC 2.7.4.6). Catalysed by nucleoside-diphosphate kinase: ndk.
5) New starting compound: CDP => dCDP. dCDP + Thioredoxin disulfide + H2O <=> Thioredoxin + CDP (R02024, EC 1.17.4.1). Catalysed by ribonucleoside-diphosphate reductase alpha chain: G5S35_12440, G5S35_18705; ribonucleoside-diphosphate reductase beta chain: G5S35_12435.
6) dCDP => dCTP. ATP + dCDP <=> ADP + dCTP (R02326, EC 2.7.4.6). Catalysed by nucleoside-diphosphate kinase: ndk.
7) New starting compound: UDP => dUDP. dUDP + Thioredoxin disulfide + H2O <=> Thioredoxin + UDP (R02018, EC 1.17.4.1). Catalysed by ribonucleoside-diphosphate reductase alpha chain: G5S35_12440, G5S35_18705; ribonucleoside-diphosphate reductase beta chain: G5S35_12435.
8) dUDP => dUTP. ATP + dUDP <=> ADP + dUTP (R02331, EC 2.7.4.6). Catalysed by nucleoside-diphosphate kinase: ndk.

Guanine ribonucleotide degradation, GMP => Urate (module M00959, complete in this genome):
1) GMP => Guanosine. GMP + H2O <=> Guanosine + Orthophosphate (R01227, EC 3.1.3.5). Catalysed by 5'-nucleotidase: G5S35_12345; 5'/3'-nucleotidase: surE.
2) Guanosine <=> Guanine. Guanosine + Orthophosphate <=> Guanine + alpha-D-Ribose 1-phosphate (R02147, EC 2.4.2.1). Catalysed by purine-nucleoside/S-methyl-5'-thioadenosine phosphorylase / adenosine deaminase: pgeF; purine/pyrimidine-nucleoside phosphorylase: G5S35_19635.
3) Guanine => Xanthine. Guanine + H2O <=> Xanthine + Ammonia (R01676, EC 3.5.4.3). Catalysed by guanine deaminase: guaD (G5S35_10625).
4) Xanthine => Urate. Reaction R02103 (G5S35_19370, G5S35_19365, xdhA, xdhB, G5S35_19360), as in step 7 of module M00958.

Purine degradation, xanthine => urea (module M00546, partly present):
1) Xanthine => Urate. Reaction R02103 (G5S35_19370, G5S35_19365, xdhA, xdhB, G5S35_19360), as in step 7 of module M00958.
2) Urate => 5-Hydroxyisourate. Reaction R02106 or R09514. No gene is listed for this step.
3) 5-Hydroxyisourate => 5-Hydroxy-2-oxo-4-ureido-2,5-dihydro-1H-imidazole-5-carboxylate. 5-Hydroxyisourate + H2O <=> 5-Hydroxy-2-oxo-4-ureido-2,5-dihydro-1H-imidazole-5-carboxylate (R06601, EC 3.5.2.17). Catalysed by 5-hydroxyisourate hydrolase: uraH (G5S35_06725).
4) 5-Hydroxy-2-oxo-4-ureido-2,5-dihydro-1H-imidazole-5-carboxylate => (S)-Allantoin. 5-Hydroxy-2-oxo-4-ureido-2,5-dihydro-1H-imidazole-5-carboxylate <=> (S)-Allantoin + CO2 (R06604, EC 4.1.1.97). Catalysed by 2-oxo-4-hydroxy-4-carboxy-5-ureidoimidazoline decarboxylase: uraD (G5S35_06680).
5) (S)-Allantoin <=> Allantoate. (S)-Allantoin + H2O <=> Allantoate (R02425, EC 3.5.2.5). Catalysed by allantoinase: puuE (G5S35_06675).
6) Allantoate <=> Urea. Allantoate + H2O <=> (S)-Ureidoglycolate + Urea (R02422, EC 3.5.3.4). Catalysed by allantoicase: alc (G5S35_06685).

Further reactions:
D-Ribose 5-phosphate => 5-Phospho-alpha-D-ribose 1-diphosphate. ATP + D-Ribose 5-phosphate <=> AMP + 5-Phospho-alpha-D-ribose 1-diphosphate (R01049, EC 2.7.6.1). Catalysed by ribose-phosphate pyrophosphokinase: G5S35_01475.
1-(5'-Phosphoribosyl)-5-amino-4-imidazolecarboxamide <=> 5-Amino-4-imidazolecarboxyamide. 1-(5'-Phosphoribosyl)-5-amino-4-imidazolecarboxamide + Diphosphate <=> 5-Amino-4-imidazolecarboxyamide + 5-Phospho-alpha-D-ribose 1-diphosphate (R04378, EC 2.4.2.7). Catalysed by adenine phosphoribosyltransferase: G5S35_01570.
AMP => Adenine. AMP + H2O <=> Adenine + D-Ribose 5-phosphate (R00182, EC 3.2.2.4). Catalysed by AMP nucleosidase: G5S35_22475.
Adenine => Hypoxanthine. Adenine + H2O <=> Hypoxanthine + Ammonia (R01244, EC 3.5.4.2). Catalysed by adenine deaminase: G5S35_10615.
Hypoxanthine => IMP. IMP + Diphosphate <=> Hypoxanthine + 5-Phospho-alpha-D-ribose 1-diphosphate (R01132, EC 2.4.2.8). Catalysed by hypoxanthine phosphoribosyltransferase: G5S35_12465.
dAMP <=> dADP. ATP + dAMP <=> ADP + dADP (R01547, EC 2.7.4.3). Catalysed by adenylate kinase: adk.
dAMP <=> Deoxyadenosine. dAMP + H2O <=> Deoxyadenosine + Orthophosphate (R02088, EC 3.1.3.5). Catalysed by 5'-nucleotidase: G5S35_12345; 5'/3'-nucleotidase: surE.
AMP <=> Adenine. AMP + Diphosphate <=> Adenine + 5-Phospho-alpha-D-ribose 1-diphosphate (R00190, EC 2.4.2.7). Catalysed by adenine phosphoribosyltransferase: G5S35_01570.
Adenosine <=> AMP. ATP + Adenosine <=> ADP + AMP (R00185, EC 2.7.1.20). Catalysed by adenosine kinase: G5S35_12420.
Adenosine <=> Adenine. Adenosine + Orthophosphate <=> Adenine + alpha-D-Ribose 1-phosphate (R01561, EC 2.4.2.1). Catalysed by purine-nucleoside/S-methyl-5'-thioadenosine phosphorylase / adenosine deaminase: pgeF; purine/pyrimidine-nucleoside phosphorylase: G5S35_19635.
Xanthine => Xanthosine 5'-phosphate. Xanthosine 5'-phosphate + Diphosphate <=> Xanthine + 5-Phospho-alpha-D-ribose 1-diphosphate (R02142, EC 2.4.2.8). Catalysed by hypoxanthine phosphoribosyltransferase: G5S35_12465.
Xanthosine 5'-phosphate => Xanthosine. Xanthosine 5'-phosphate + H2O <=> Xanthosine + Orthophosphate (R02719, EC 3.1.3.5). Catalysed by 5'-nucleotidase: G5S35_12345; 5'/3'-nucleotidase: surE.
Xanthosine <=> Xanthine. Xanthosine + Orthophosphate <=> Xanthine + alpha-D-Ribose 1-phosphate (R02297, EC 2.4.2.1). Catalysed by purine/pyrimidine-nucleoside phosphorylase: G5S35_19635.
(S)-Allantoin <=> (R)(-)-Allantoin (R03925, EC 5.1.99.3). Catalysed by allantoin racemase: G5S35_06670.
(S)-Ureidoglycolate <=> Urea + Glyoxylate. (S)-Ureidoglycolate <=> Glyoxylate + Urea (R00776, EC 4.3.2.3). Catalysed by ureidoglycolate lyase: G5S35_06690; ureidoglycolate lyase: G5S35_21650, G5S35_22995.
Urea => HCO3- + Ammonia. Urea + 2 H2O <=> HCO3- + 2 Ammonia (R13420, EC 3.5.1.5). Catalysed by urease subunit alpha: ureC (G5S35_03270); urease subunit beta: G5S35_03275; urease subunit gamma: ureA (G5S35_03280).
Carbamoyl phosphate => HCO3- + Ammonia. ATP + Ammonia + HCO3- <=> ADP + Carbamoyl phosphate + H2O (R00150, EC 2.7.2.2). Catalysed by carbamate kinase: arcC (G5S35_29935).
Oxamate => Oxalate + Ammonia. Oxamate + H2O <=> Oxalate + Ammonia (R11617, EC 3.5.1.126). Catalysed by oxamate amidohydrolase: G5S35_30155, G5S35_36305.
ADP => P1,P4-Bis(5'-adenosyl)tetraphosphate. ADP + ATP <=> Orthophosphate + P1,P4-Bis(5'-adenosyl)tetraphosphate (R00126, EC 2.7.7.53). Catalysed by sulfate adenylyltransferase (ADP) / ATP adenylyltransferase: G5S35_05170.
P1,P4-Bis(5'-adenosyl)tetraphosphate => ADP. P1,P4-Bis(5'-adenosyl)tetraphosphate + H2O <=> 2 ADP (R00125, EC 3.6.1.41). Catalysed by bis(5'-nucleosyl)-tetraphosphatase (symmetrical): G5S35_03025.
3',5'-Cyclic AMP => AMP. 3',5'-Cyclic AMP + H2O <=> AMP (R00191, EC 3.1.4.53). Catalysed by 3',5'-cyclic-AMP phosphodiesterase: G5S35_05585, G5S35_26520.
Guanine => GMP. GMP + Diphosphate <=> Guanine + 5-Phospho-alpha-D-ribose 1-diphosphate (R01229, EC 2.4.2.8). Catalysed by hypoxanthine phosphoribosyltransferase: G5S35_12465.
dGTP => dGMP. dGTP + H2O <=> dGMP + Diphosphate (R01855, EC 3.6.1.-). Catalysed by XTP/dITP diphosphohydrolase: rdgB (G5S35_10735).
dGMP <=> Deoxyguanosine. dGMP + H2O <=> Deoxyguanosine + Orthophosphate (R01968, EC 3.1.3.5). Catalysed by 5'-nucleotidase: G5S35_12345; 5'/3'-nucleotidase: surE.
dGMP <=> dGDP. ATP + dGMP <=> ADP + dGDP (R02090, EC 2.7.4.8). Catalysed by guanylate kinase: gmk.
N6-Succino-2-amino-2'-deoxyadenylate => dZMP. N6-Succino-2-amino-2'-deoxyadenylate <=> dZMP + Fumarate (R12851, EC 4.3.2.2). Catalysed by adenylosuccinate lyase: purB.
dZMP => dZDP. dZMP + ATP <=> dZDP + ADP (R12852, EC 2.7.4.8). Catalysed by guanylate kinase: gmk.
dZDP => dZTP. dZDP + ATP <=> dZTP + ADP (R12853, EC 2.7.4.6). Catalysed by nucleoside-diphosphate kinase: ndk.
dGTP => Deoxyguanosine. dGTP + H2O <=> Deoxyguanosine + Triphosphate (R01856, EC 3.1.5.1). Catalysed by dGTPase: G5S35_13175.
GTP => Guanosine 3'-diphosphate 5'-triphosphate. ATP + GTP <=> AMP + Guanosine 3'-diphosphate 5'-triphosphate (R00429, EC 2.7.6.5). Catalysed by GTP pyrophosphokinase: G5S35_05395; GTP diphosphokinase / guanosine-3',5'-bis(diphosphate) 3'-diphosphatase: G5S35_10710.
Guanosine 3'-diphosphate 5'-triphosphate <=> Guanosine 3',5'-bis(diphosphate). Guanosine 3'-diphosphate 5'-triphosphate + H2O <=> Guanosine 3',5'-bis(diphosphate) + Orthophosphate (R03409, EC 3.6.1.11, 3.6.1.40). Catalysed by exopolyphosphatase / guanosine-5'-triphosphate,3'-diphosphate pyrophosphatase: ppx (G5S35_09690).
Guanosine 3',5'-bis(diphosphate) <=> GDP. Guanosine 3',5'-bis(diphosphate) + H2O <=> GDP + Diphosphate (R00336, EC 3.1.7.2). Catalysed by GTP diphosphokinase / guanosine-3',5'-bis(diphosphate) 3'-diphosphatase: G5S35_10710.
IDP <=> ITP. ATP + IDP <=> ADP + ITP (R00722, EC 2.7.4.6). Catalysed by nucleoside-diphosphate kinase: ndk.
ITP => IMP. ITP + H2O <=> IMP + Diphosphate (R00720, EC 3.6.1.66). Catalysed by XTP/dITP diphosphohydrolase: rdgB.
ADP-ribose => D-Ribose 5-phosphate. ADP-ribose + H2O <=> AMP + D-Ribose 5-phosphate (R01054, EC 3.6.1.13, 3.6.1.-). Catalysed by ADP-ribose diphosphatase: G5S35_04905.
alpha-D-Ribose 1-phosphate <=> D-Ribose 5-phosphate (R01057, EC 5.4.2.2). Catalysed by phosphomannomutase / phosphoglucomutase: G5S35_03225.
XTP => Xanthosine 5'-phosphate. XTP + H2O <=> Xanthosine 5'-phosphate + Diphosphate (R02720, EC 3.6.1.66). Catalysed by XTP/dITP diphosphohydrolase: rdgB.
dIDP <=> dITP. ATP + dIDP <=> ADP + dITP (R03530, EC 2.7.4.6). Catalysed by nucleoside-diphosphate kinase: ndk.
dITP => 2'-Deoxyinosine 5'-phosphate. dITP + H2O <=> 2'-Deoxyinosine 5'-phosphate + Diphosphate (R03531, EC 3.6.1.66). Catalysed by XTP/dITP diphosphohydrolase: rdgB.
3'-AMP => Adenosine. 3'-AMP + H2O <=> Adenosine + Orthophosphate (R01562, EC 3.1.3.6). Catalysed by 5'/3'-nucleotidase: surE.
Guanosine 3'-phosphate => Guanosine. Guanosine 3'-phosphate + H2O <=> Guanosine + Orthophosphate (R02148, EC 3.1.3.6). Catalysed by 5'/3'-nucleotidase: surE.
Sulfate => Adenylyl sulfate. ATP + Sulfate <=> Diphosphate + Adenylyl sulfate (R00529, EC 2.7.7.4). Catalysed by sulfate adenylyltransferase subunit 1: G5S35_03395; sulfate adenylyltransferase subunit 2: cysD (G5S35_03390).
Adenylyl sulfate => 3'-Phosphoadenylyl sulfate. ATP + Adenylyl sulfate <=> ADP + 3'-Phosphoadenylyl sulfate (R00509, EC 2.7.1.25). Catalysed by adenylylsulfate kinase: cysC (G5S35_03180), cysC (G5S35_35775).
Adenylyl sulfate => P1,P4-Bis(5'-adenosyl)tetraphosphate. Adenylyl sulfate + ATP <=> Sulfate + P1,P4-Bis(5'-adenosyl)tetraphosphate (R01618, EC 2.7.7.53). Catalysed by sulfate adenylyltransferase (ADP) / ATP adenylyltransferase: G5S35_05170.

Compounds on the reference map, across all species:
ATP; ADP; CO2; Ammonia; AMP; GDP; Glycine; DNA; GTP; RNA; Glyoxylate; 3'-Phosphoadenylyl sulfate; Adenosine 3',5'-bisphosphate; Sulfate; L-Glutamine; ITP; Urea; IDP; D-Ribose 5-phosphate; 5-Phospho-alpha-D-ribose 1-diphosphate; IMP; dATP; GMP; Adenine; Carbamoyl phosphate; dADP; Oxalate; Adenosine; Adenylyl sulfate; Guanine; Hypoxanthine; dGTP; HCO3-; Inosine; ADP-ribose; Deoxyguanosine; dAMP; dGDP; dGMP; Urate; Xanthine; Guanosine; Allantoate; Deoxyadenosine; 3',5'-Cyclic AMP; (S)-Ureidoglycolate; alpha-D-Ribose 1-phosphate; Xanthosine 5'-phosphate; XTP; Oxalureate; 3',5'-Cyclic GMP; Guanosine 3',5'-bis(diphosphate); P1,P4-Bis(5'-adenosyl)tetraphosphate; P1,P4-Bis(5'-guanosyl) tetraphosphate; dIDP; dITP; 3'-AMP; Oxamate; Xanthosine; (S)-Ureidoglycine; (R)(-)-Allantoin; (S)-Allantoin; 2',3'-Cyclic AMP; N-Formiminoglycine; 5-Phosphoribosylamine; Aminoimidazole ribotide; Adenosine tetraphosphate; Inosine 5'-tetraphosphate; N6-(1,2-Dicarboxyethyl)-AMP; 5'-Phosphoribosylglycinamide; 5-Amino-4-imidazolecarboxyamide; 5'-Phosphoribosyl-N-formylglycinamide; P1,P4-Bis(5'-xanthosyl) tetraphosphate; Guanosine 3'-diphosphate 5'-triphosphate; 2-(Formamido)-N1-(5'-phosphoribosyl)acetamidine; 1-(5'-Phosphoribosyl)-5-amino-4-imidazolecarboxamide; 1-(5'-Phosphoribosyl)-5-formamido-4-imidazolecarboxamide; 1-(5-Phospho-D-ribosyl)-5-amino-4-imidazolecarboxylate; 1-(5'-Phosphoribosyl)-5-amino-4-(N-succinocarboxamide)-imidazole; 5-Aminoimidazole; Deoxyinosine; Urate-3-ribonucleoside; 5-Ureido-4-imidazole carboxylate; 5-Amino-4-imidazole carboxylate; Acetyl adenylate; Guanosine 3'-phosphate; 2',3'-Cyclic GMP; Imidazolone; 2'-Deoxyinosine 5'-phosphate; P1,P3-Bis(5'-adenosyl) triphosphate; 5'-Benzoylphosphoadenosine; 5'-Butyrylphosphoinosine; 5-Hydroxyisourate; 5-Hydroxy-2-oxo-4-ureido-2,5-dihydro-1H-imidazole-5-carboxylate; 5-Carboxyamino-1-(5-phospho-D-ribosyl)imidazole; N6-Succino-2-amino-2'-deoxyadenylate; dZMP; dZDP; dZTP; 8-Hydroxyadenine; 2,8-Dihydroxyadenine

Modules complete in this genome:
De novo purine biosynthesis, PRPP + glutamine => IMP (M00048)
Adenine ribonucleotide biosynthesis, IMP => ADP,ATP (M00049)
Guanine ribonucleotide biosynthesis, IMP => GDP,GTP (M00050)
Deoxyribonucleotide biosynthesis, ADP/GDP/CDP/UDP => dATP/dGTP/dCTP/dUTP (M00053)
PRPP biosynthesis, ribose-5P => PRPP (M00005)
Guanine ribonucleotide degradation, GMP => Urate (M00959)
Adenine ribonucleotide degradation, AMP => Urate (M00958)

Related pathways:
Pentose phosphate pathway; Arginine biosynthesis; Alanine, aspartate and glutamate metabolism; Glycine, serine and threonine metabolism; Histidine metabolism; Glyoxylate and dicarboxylate metabolism; Thiamine metabolism; Riboflavin metabolism; Folate biosynthesis
